PI3K Cascade

Organism: Caenorhabditis elegans
Source: Reactome R-CEL-109704

Inferred computationally, by protein orthology, from the curated human pathway; names of forms and residue numbers follow that pathway's proteins.

References, PMID: 15209377

Parent pathway: IRS-mediated signalling
Sub-pathways:
- Activation of PKB
- PKB-mediated events

Participating genes (sub-pathways included) (4): W04B5.5, akt-1, nipi-3, pde-3